A KEGG organism pathway
Organism: Phyllostomus discolor (pale spear-nosed bat) (Eukaryotes > Animals > Mammals > Chiroptera)
Genes are placed on KEGG's reference pathway by orthology. The organism may not use every step.

## Interactions and regulation (reference wiring, genes placed by orthology)
- AGT activates AGTR1.
- AGTR1 indirectly activates TGFB2/TGFB3 and TGFB1.
- TGFB1 activates TGFBR2.
- TGFB2/TGFB3 activates TGFBR2.
- TGFBR1 phosphorylates SMAD2/SMAD3.
- SMAD2/SMAD3 activates SMAD4.
- Calcium cation activates PRKCA group (PRKCA, PRKCB, PRKCD, PRKCE, PRKCZ).
- PRKCA group indirectly activates MAPK3/MAPK1, MAPK14 group (MAPK14, MAPK13, MAPK12, MAPK11) and MAPK10/MAPK8/MAPK9 by phosphorylation.
- PRKCA group indirectly activates CYBB/NOX4.
- MAPK14 group indirectly activates JUN and RELA/NFKB1.
- MAPK14 group indirectly activates SMAD2/SMAD3 by phosphorylation.
- JUN induces expression of TGFB1, AGER, VEGFA group (VEGFA, VEGFB, VEGFD, VEGFC), 114503562 [CCL2], SERPINE1, SELE, VCAM1, ICAM1, MMP2, IL1A/IL1B, IL6, CXCL8/118499766 [IL8], TNF, F3, EDN1 and THBD.
- RELA/NFKB1 induces expression of AGER, VEGFA group, 114503562 [CCL2], SERPINE1, SELE, VCAM1, ICAM1, MMP2, IL1A/IL1B, IL6, CXCL8/118499766 [IL8], TNF, F3, EDN1 and THBD.
- MAPK3/MAPK1 indirectly activates JUN and RELA/NFKB1.
- MAPK3/MAPK1 indirectly activates SMAD2/SMAD3 by phosphorylation.
- MAPK10/MAPK8/MAPK9 indirectly activates JUN and RELA/NFKB1.
- [Protein]-N(epsilon)-(carboxymethyl)lysine/[Protein]-N(epsilon)-(carboxyethyl)lysine/[Protein]-pyrraline activates AGER.
- AGER activates CYBB/NOX4 and DIAPH1.
- AGER indirectly activates PLCD4 group (PLCD4, PLCD1, PLCD3, PLCB2, PLCB3, PLCB1, PLCB4, PLCG1, PLCG2, 114496437 [PLCE]) and PIK3CA group (PIK3CA, PIK3CD, PIK3CB, PIK3R3, PIK3R1, PIK3R2).
- AGER activates JAK2 by phosphorylation.
- PLCD4 group activates Diacylglycerol and D-myo-Inositol 1,4,5-trisphosphate.
- Diacylglycerol activates PRKCA group.
- DIAPH1 indirectly activates RAC1/CDC42/114507316 [CDC42].
- RAC1/CDC42/114507316 [CDC42] indirectly activates MAPK10/MAPK8/MAPK9 and MAPK14 group.
- PIK3CA group indirectly activates AKT1/AKT2/AKT3 and CASP3.
- AKT1/AKT2/AKT3 indirectly activates RELA/NFKB1.
- JAK2 activates STAT3, STAT1/STAT3 and STAT5B/114503056 [STAT5A] by phosphorylation.
- STAT3 induces expression of PIM1 and NFATC1.
- PIM1 indirectly activates NFATC1.
- STAT5B/114503056 [STAT5A] induces expression of CCND1.
- STAT1/STAT3 induces expression of COL1A1/COL1A2.
- HRAS/KRAS/NRAS indirectly activates MAPK3/MAPK1 and MAPK14 group.
- N-Acylsphingosine indirectly activates MAPK10/MAPK8/MAPK9 and MAPK14 group.
- MAPK14 group indirectly activates FOXO1 and BAX.
- MAPK14 group indirectly inhibits BCL2.
- BAX indirectly activates CASP3.
- BCL2 indirectly activates CASP3.
- MAPK10/MAPK8/MAPK9 indirectly activates FOXO1 and BAX.
- MAPK10/MAPK8/MAPK9 indirectly inhibits BCL2.
- NOS3 indirectly activates MAPK14 group and MAPK10/MAPK8/MAPK9.
- AGER indirectly activates PRKCB.
- PRKCB indirectly activates MAPK10/MAPK8/MAPK9.
- MAPK10/MAPK8/MAPK9 indirectly activates EGR1.

## Genes
- PIK3CA (114490993): LOW QUALITY PROTEIN: phosphatidylinositol 4,5-bisphosphate 3-kinase catalytic subunit alpha isoform [K00922; EC 2.7.1.153]
- PIK3CD (114497407): phosphatidylinositol 4,5-bisphosphate 3-kinase catalytic subunit delta isoform isoform X1 [K00922; EC 2.7.1.153]
- PIK3CB (114501452): phosphatidylinositol 4,5-bisphosphate 3-kinase catalytic subunit beta isoform isoform X1 [K00922; EC 2.7.1.153]
- PLCG1 (114506303): LOW QUALITY PROTEIN: 1-phosphatidylinositol 4,5-bisphosphate phosphodiesterase gamma-1 [K01116; EC 3.1.4.11]
- MMP2 (114488295): 72 kDa type IV collagenase [K01398; EC 3.4.24.24]
- CDK4 (114512697): cyclin-dependent kinase 4 [K02089; EC 2.7.11.22]
- BAX (114510992): apoptosis regulator BAX isoform X1 [K02159]
- BCL2 (114507071): apoptosis regulator Bcl-2 [K02161]
- CASP3 (114508735): caspase-3 [K02187; EC 3.4.22.56]
- NFKB1 (114492465): nuclear factor NF-kappa-B p105 subunit isoform X3 [K02580]
- PIK3R3 (114496100): phosphatidylinositol 3-kinase regulatory subunit gamma isoform X1 [K02649]
- PIK3R1 (114501063): phosphatidylinositol 3-kinase regulatory subunit alpha isoform X1 [K02649]
- PIK3R2 (114502559): phosphatidylinositol 3-kinase regulatory subunit beta [K02649]
- PRKCA (114502829): protein kinase C alpha type [K02677; EC 2.7.11.13]
- HRAS (114499504): GTPase HRas isoform X2 [K02833]
- TNF (114495334): tumor necrosis factor isoform X1 [K03156]
- F3 (114497285): tissue factor [K03901]
- THBD (114506716): thrombomodulin [K03907]
- SERPINE1 (114494615): plasminogen activator inhibitor 1 [K03982]
- AGTR1 (114490804): type-1 angiotensin II receptor [K04166]
- MAPK3 (114496946): mitogen-activated protein kinase 3 [K04371; EC 2.7.11.24]
- MAPK1 (114510156): mitogen-activated protein kinase 1 [K04371; EC 2.7.11.24]
- IL1A (114499978): interleukin-1 alpha [K04383]
- TGFBR2 (114501577): TGF-beta receptor type-2 isoform X1 [K04388; EC 2.7.11.30]
- RAC1 (114509515): ras-related C3 botulinum toxin substrate 1 isoform X1 [K04392]
- CDC42 (114496144): cell division control protein 42 homolog isoform X1 [K04393]
- 114507316: LOW QUALITY PROTEIN: cell division control protein 42 homolog [K04393]
- MAPK10 (114492422): mitogen-activated protein kinase 10 isoform X1 [K04440; EC 2.7.11.24]
- MAPK8 (114496029): mitogen-activated protein kinase 8 [K04440; EC 2.7.11.24]
- MAPK9 (114509631): mitogen-activated protein kinase 9 isoform X2 [K04440; EC 2.7.11.24]
- MAPK14 (114493876): mitogen-activated protein kinase 14 isoform X1 [K04441; EC 2.7.11.24]
- MAPK13 (114493878): mitogen-activated protein kinase 13 isoform X2 [K04441; EC 2.7.11.24]
- MAPK12 (114513098): mitogen-activated protein kinase 12 [K04441; EC 2.7.11.24]
- MAPK11 (114513304): mitogen-activated protein kinase 11 isoform X2 [K04441; EC 2.7.11.24]
- NFATC1 (114506388): LOW QUALITY PROTEIN: nuclear factor of activated T-cells, cytoplasmic 1 [K04446]
- JAK2 (114496018): tyrosine-protein kinase JAK2 [K04447; EC 2.7.10.2]
- JUN (114496428): transcription factor AP-1 [K04448]
- AKT1 (114492688): RAC-alpha serine/threonine-protein kinase [K04456; EC 2.7.11.1]
- AKT2 (114510957): RAC-beta serine/threonine-protein kinase [K04456; EC 2.7.11.1]
- AKT3 (114512350): RAC-gamma serine/threonine-protein kinase [K04456; EC 2.7.11.1]
- SMAD2 (114506330): LOW QUALITY PROTEIN: mothers against decapentaplegic homolog 2 [K04500]
- SMAD4 (114506309): mothers against decapentaplegic homolog 4 isoform X1 [K04501]
- CCND1 (114500683): G1/S-specific cyclin-D1 [K04503]
- IL1B (114500536): interleukin-1 beta isoform X2 [K04519]
- TGFBR1 (114499676): TGF-beta receptor type-1 [K04674; EC 2.7.11.30]
- STAT3 (114502756): signal transducer and activator of transcription 3 isoform X1 [K04692]
- PIM1 (114494328): serine/threonine-protein kinase pim-1 [K04702; EC 2.7.11.1]
- RELA (114499888): transcription factor p65 [K04735]
- IL6 (114508090): interleukin-6 isoform X1 [K05405]
- VEGFA (114494974): vascular endothelial growth factor A [K05448]
- VEGFD (114505353): vascular endothelial growth factor D isoform X1 [K05449]
- VEGFC (114508695): vascular endothelial growth factor C isoform X2 [K05449]
- FN1 (114495587): fibronectin isoform X1 [K05717]
- DIAPH1 (114509187): protein diaphanous homolog 1 isoform X1 [K05740]
- PLCD4 (114495656): 1-phosphatidylinositol 4,5-bisphosphate phosphodiesterase delta-4 isoform X1 [K05857; EC 3.1.4.11]
- PLCD1 (114501986): 1-phosphatidylinositol 4,5-bisphosphate phosphodiesterase delta-1 isoform X3 [K05857; EC 3.1.4.11]
- PLCD3 (114502949): 1-phosphatidylinositol 4,5-bisphosphate phosphodiesterase delta-3 isoform X1 [K05857; EC 3.1.4.11]
- PLCB2 (114492321): 1-phosphatidylinositol 4,5-bisphosphate phosphodiesterase beta-2 [K05858; EC 3.1.4.11]
- PLCB3 (114499423): 1-phosphatidylinositol 4,5-bisphosphate phosphodiesterase beta-3 [K05858; EC 3.1.4.11]
- PLCB1 (114506463): 1-phosphatidylinositol 4,5-bisphosphate phosphodiesterase beta-1 isoform X1 [K05858; EC 3.1.4.11]
- PLCB4 (114506992): 1-phosphatidylinositol 4,5-bisphosphate phosphodiesterase beta-4 isoform X2 [K05858; EC 3.1.4.11]
- PLCG2 (114488244): 1-phosphatidylinositol 4,5-bisphosphate phosphodiesterase gamma-2 isoform X2 [K05859; EC 3.1.4.11]
- 114496437: 1-phosphatidylinositol 4,5-bisphosphate phosphodiesterase epsilon-1 [K05860; EC 3.1.4.11]
- PRKCD (114501653): protein kinase C delta type [K06068; EC 2.7.11.13]
- COL1A1 (114502599): collagen alpha-1(I) chain isoform X1 [K06236]
- COL1A2 (114507267): collagen alpha-2(I) chain [K06236]
- COL4A3 (114494352): collagen alpha-3(IV) chain [K06237]
- COL4A4 (114494505): collagen alpha-4(IV) chain [K06237]
- COL4A5 (114504732): collagen alpha-5(IV) chain [K06237]
- COL4A2 (114508651): collagen alpha-2(IV) chain [K06237]
- COL4A1 (114508652): LOW QUALITY PROTEIN: collagen alpha-1(IV) chain [K06237]
- ICAM1 (114503655): intercellular adhesion molecule 1 [K06490]
- SELE (114512038): E-selectin [K06494]
- VCAM1 (114488990): vascular cell adhesion protein 1 isoform X1 [K06527]
- CDKN1B (114512889): cyclin-dependent kinase inhibitor 1B [K06624]
- FOXO1 (114508586): forkhead box protein O1 [K07201]
- KRAS (114512682): GTPase KRas isoform X1 [K07827]
- NRAS (114489186): GTPase NRas [K07828]
- EGR1 (114509881): early growth response protein 1 [K09203]
- AGT (114512371): angiotensinogen [K09821]
- CXCL8 (114493304): interleukin-8 [K10030]
- 118499766: interleukin 8 [K10030]
- STAT1 (114494120): signal transducer and activator of transcription 1-alpha/beta isoform X1 [K11220]
- 114503056: signal transducer and activator of transcription 5A isoform X1 [K11223]
- STAT5B (114502991): signal transducer and activator of transcription 5B isoform X1 [K11224]
- NOS3 (114508069): nitric oxide synthase, endothelial [K13242; EC 1.14.13.39]
- TGFB1 (114510965): transforming growth factor beta-1 proprotein [K13375]
- TGFB2 (114512425): transforming growth factor beta-2 proprotein isoform X1 [K13376]
- TGFB3 (114492736): transforming growth factor beta-3 proprotein [K13377]
- 114503562: C-C motif chemokine 2 [K14624]
- EDN1 (114497679): endothelin-1 [K16366]
- VEGFB (114499451): vascular endothelial growth factor B isoform X2 [K16858]
- PRKCE (114499237): protein kinase C epsilon type isoform X1 [K18050; EC 2.7.11.13]
- PRKCZ (114496467): protein kinase C zeta type isoform X1 [K18952; EC 2.7.11.13]
- PRKCB (114494685): LOW QUALITY PROTEIN: protein kinase C beta type [K19662; EC 2.7.11.13]
- COL3A1 (114493929): collagen type III alpha [K19720]
- AGER (114495630): receptor for advanced glycosylation end products [K19722]
- CYBB (114505382): NADPH oxidase 2 [K21421; EC 1.-.-.-]
- NOX4 (114500720): NADPH oxidase 4 [K21423; EC 1.6.3.-]
- SMAD3 (114491384): mothers against decapentaplegic homolog 3 [K23605]

The pathway described above: AGE-RAGE signaling pathway in diabetic complications - Phyllostomus discolor (pale spear-nosed bat)
KEGG pathway pdic04933
Class: Human Diseases > Endocrine and metabolic disease
